A KEGG organism pathway
Organism: Sphingomonas morindae (Prokaryotes > Bacteria > Alphaproteobacteria > Sphingomonas)
Projected from a reference pathway through KEGG orthologs, so not all of it need apply to this organism.
Only part of this genome's gene assignments is listed here.

## Reactions
UDP-N-acetyl-alpha-D-glucosamine => UDP-N-acetyl-3-(1-carboxyvinyl)-D-glucosamine. Phosphoenolpyruvate + UDP-N-acetyl-alpha-D-glucosamine <=> UDP-N-acetyl-3-(1-carboxyvinyl)-D-glucosamine + Orthophosphate (R00660, EC 2.5.1.7). Catalysed by UDP-N-acetylglucosamine 1-carboxyvinyltransferase: murA (LHA26_08655).
UDP-N-acetyl-3-(1-carboxyvinyl)-D-glucosamine => UDP-N-acetylmuramate. UDP-N-acetylmuramate + NAD+ <=> UDP-N-acetyl-3-(1-carboxyvinyl)-D-glucosamine + NADH + H+ (R03191, EC 1.3.1.98). Catalysed by UDP-N-acetylmuramate dehydrogenase: murB (LHA26_03925).
UDP-N-acetylmuramate => UDP-N-acetylmuramoyl-L-alanine. ATP + UDP-N-acetylmuramate + L-Alanine <=> ADP + Orthophosphate + UDP-N-acetylmuramoyl-L-alanine (R03193, EC 6.3.2.8). Catalysed by UDP-N-acetylmuramate--alanine ligase: murC (LHA26_03930).
UDP-N-acetylmuramoyl-L-alanine => UDP-N-acetylmuramoyl-L-alanyl-D-glutamate. ATP + UDP-N-acetylmuramoyl-L-alanine + D-Glutamate <=> ADP + Orthophosphate + UDP-N-acetylmuramoyl-L-alanyl-D-glutamate (R02783, EC 6.3.2.9). Catalysed by UDP-N-acetylmuramoylalanine--D-glutamate ligase: murD (LHA26_03945).
UDP-N-acetylmuramoyl-L-alanyl-gamma-D-glutamyl-L-lysine + D-Alanyl-D-alanine => UDPMurNAc(oyl-L-Ala-D-gamma-Glu-L-Lys-D-Ala-D-Ala). ATP + UDP-N-acetylmuramoyl-L-alanyl-gamma-D-glutamyl-L-lysine + D-Alanyl-D-alanine <=> ADP + Orthophosphate + UDPMurNAc(oyl-L-Ala-D-gamma-Glu-L-Lys-D-Ala-D-Ala) (R04573, EC 6.3.2.10). Catalysed by UDP-N-acetylmuramoyl-tripeptide--D-alanyl-D-alanine ligase: LHA26_03955.
UDPMurNAc(oyl-L-Ala-D-gamma-Glu-L-Lys-D-Ala-D-Ala) + di-trans,poly-cis-Undecaprenyl phosphate => MurAc(oyl-L-Ala-D-gamma-Glu-L-Lys-D-Ala-D-Ala)-diphospho-undecaprenol. UDPMurNAc(oyl-L-Ala-D-gamma-Glu-L-Lys-D-Ala-D-Ala) + di-trans,poly-cis-Undecaprenyl phosphate <=> UMP + MurAc(oyl-L-Ala-D-gamma-Glu-L-Lys-D-Ala-D-Ala)-diphospho-undecaprenol (R05629, EC 2.7.8.13). Catalysed by phospho-N-acetylmuramoyl-pentapeptide-transferase: mraY (LHA26_03950).
MurAc(oyl-L-Ala-D-gamma-Glu-L-Lys-D-Ala-D-Ala)-diphospho-undecaprenol => Undecaprenyl-diphospho-N-acetylmuramoyl-(N-acetylglucosamine)-L-alanyl-gamma-D-glutamyl-L-lysyl-D-alanyl-D-alanine. MurAc(oyl-L-Ala-D-gamma-Glu-L-Lys-D-Ala-D-Ala)-diphospho-undecaprenol + UDP-N-acetyl-alpha-D-glucosamine <=> Undecaprenyl-diphospho-N-acetylmuramoyl-(N-acetylglucosamine)-L-alanyl-gamma-D-glutamyl-L-lysyl-D-alanyl-D-alanine + UDP (R05662, EC 2.4.1.227). Catalysed by UDP-N-acetylglucosamine--N-acetylmuramyl-(pentapeptide) pyrophosphoryl-undecaprenol N-acetylglucosamine transferase: murG (LHA26_03935).
UDP-N-acetylmuramoyl-L-alanyl-D-glutamate => UDP-N-acetylmuramoyl-L-alanyl-gamma-D-glutamyl-meso-2,6-diaminopimelate. ATP + UDP-N-acetylmuramoyl-L-alanyl-D-glutamate + meso-2,6-Diaminoheptanedioate <=> ADP + Orthophosphate + UDP-N-acetylmuramoyl-L-alanyl-gamma-D-glutamyl-meso-2,6-diaminopimelate (R02788, EC 6.3.2.13). Catalysed by UDP-N-acetylmuramoyl-L-alanyl-D-glutamate--2,6-diaminopimelate ligase: LHA26_03960.
UDP-N-acetylmuramoyl-L-alanyl-gamma-D-glutamyl-meso-2,6-diaminopimelate + D-Alanyl-D-alanine => UDP-N-acetylmuramoyl-L-alanyl-D-glutamyl-6-carboxy-L-lysyl-D-alanyl-D-alanine. ATP + UDP-N-acetylmuramoyl-L-alanyl-gamma-D-glutamyl-meso-2,6-diaminopimelate + D-Alanyl-D-alanine <=> ADP + Orthophosphate + UDP-N-acetylmuramoyl-L-alanyl-D-glutamyl-6-carboxy-L-lysyl-D-alanyl-D-alanine (R04617, EC 6.3.2.10). Catalysed by UDP-N-acetylmuramoyl-tripeptide--D-alanyl-D-alanine ligase: LHA26_03955.
UDP-N-acetylmuramoyl-L-alanyl-D-glutamyl-6-carboxy-L-lysyl-D-alanyl-D-alanine + di-trans,poly-cis-Undecaprenyl phosphate => Undecaprenyl-diphospho-N-acetylmuramoyl-L-alanyl-D-glutamyl-meso-2,6-diaminopimeloyl-D-alanyl-D-alanine. UDP-N-acetylmuramoyl-L-alanyl-D-glutamyl-6-carboxy-L-lysyl-D-alanyl-D-alanine + di-trans,poly-cis-Undecaprenyl phosphate <=> UMP + Undecaprenyl-diphospho-N-acetylmuramoyl-L-alanyl-D-glutamyl-meso-2,6-diaminopimeloyl-D-alanyl-D-alanine (R05630, EC 2.7.8.13). Catalysed by phospho-N-acetylmuramoyl-pentapeptide-transferase: mraY.
Undecaprenyl-diphospho-N-acetylmuramoyl-L-alanyl-D-glutamyl-meso-2,6-diaminopimeloyl-D-alanyl-D-alanine => Undecaprenyl-diphospho-N-acetylmuramoyl-(N-acetylglucosamine)-L-alanyl-D-glutamyl-meso-2,6-diaminopimeloyl-D-alanyl-D-alanine. Undecaprenyl-diphospho-N-acetylmuramoyl-L-alanyl-D-glutamyl-meso-2,6-diaminopimeloyl-D-alanyl-D-alanine + UDP-N-acetyl-alpha-D-glucosamine <=> Undecaprenyl-diphospho-N-acetylmuramoyl-(N-acetylglucosamine)-L-alanyl-D-glutamyl-meso-2,6-diaminopimeloyl-D-alanyl-D-alanine + UDP (R05032, EC 2.4.1.227). Catalysed by UDP-N-acetylglucosamine--N-acetylmuramyl-(pentapeptide) pyrophosphoryl-undecaprenol N-acetylglucosamine transferase: murG.
UDP-N-acetyl-3-(1-carboxyvinyl)-D-glucosamine => UDP-N-acetylmuramate. UDP-N-acetylmuramate + NADP+ <=> UDP-N-acetyl-3-(1-carboxyvinyl)-D-glucosamine + NADPH + H+ (R03192, EC 1.3.1.98). Catalysed by UDP-N-acetylmuramate dehydrogenase: murB.
D-Alanine <=> D-Alanyl-D-alanine. ATP + 2 D-Alanine <=> ADP + Orthophosphate + D-Alanyl-D-alanine (R01150, EC 6.3.2.4). Catalysed by D-alanine-D-alanine ligase: LHA26_03920.
trans,trans-Farnesyl diphosphate => di-trans,poly-cis-Undecaprenyl diphosphate. trans,trans-Farnesyl diphosphate + 8 Isopentenyl diphosphate <=> di-trans,poly-cis-Undecaprenyl diphosphate + 8 Diphosphate (R06447, EC 2.5.1.31). Catalysed by undecaprenyl diphosphate synthase: LHA26_14575.
di-trans,poly-cis-Undecaprenyl diphosphate => di-trans,poly-cis-Undecaprenyl phosphate. di-trans,poly-cis-Undecaprenyl diphosphate + H2O <=> di-trans,poly-cis-Undecaprenyl phosphate + Orthophosphate (R05627, EC 3.6.1.27). Catalysed by undecaprenyl-diphosphatase: LHA26_06195.

## Other genes on the map
LHA26_03940: putative lipid II flippase FtsW [K03588; EC 2.4.99.28]
mtgA (LHA26_12675): monofunctional biosynthetic peptidoglycan transglycosylase [K03814; EC 2.4.99.28]
LHA26_08450: transglycosylase domain-containing protein [K05366; EC 2.4.99.28, 3.4.16.4]
mrdA (LHA26_15130): penicillin-binding protein 2 [K05515; EC 3.4.16.4]
rodA (LHA26_15125): rod shape-determining protein RodA [K05837; EC 2.4.99.28]
LHA26_11660: D-alanyl-D-alanine carboxypeptidase [K07258; EC 3.4.16.4]
LHA26_15390: D-alanyl-D-alanine carboxypeptidase [K07258; EC 3.4.16.4]

This pathway is Peptidoglycan biosynthesis - Sphingomonas morindae.
KEGG pathway smor00550
Class: Metabolism > Glycan biosynthesis and metabolism

Peptidoglycan is a macromolecule made of long aminosugar strands cross-linked by short peptides. It forms the cell wall in bacteria surrounding the cytoplasmic membrane. The glycan strands are typically comprised of repeating N-acetylglucosamine (GlcNAc) and N-acetylmuramic acid (MurNAc) disaccharides. Each MurNAc is linked to a peptide of three to five amino acid residues. Disaccharide subunits are first assembled on the cytoplasmic side of the bacterial membrane on a polyisoprenoid anchor (lipid I and II). Polymerization of disaccharide subunits by transglycosylases and cross-linking of glycan strands by transpeptidases occur on the other side of the membrane. Bacterial cell wall biosynthesis inhibitors form a major class of antibiotics.
